Ether lipid biosynthesis in Oryzias sinensis

Class: Glycerolipid metabolism. Proteins placed by automatic annotation (unreviewed entries).

Member: alkylglycerone-phosphate synthase (EC 2.5.1.26). Genes: ENSOSIG00000000574.1 (A0A8C7WNR1)
  a long chain fatty alcohol + a 1-acylglycerone 3-phosphate = a 1-O-alkylglycerone 3-phosphate + a long-chain fatty acid + H(+) [RHEA:36171]
  1-hexadecanoylglycerone 3-phosphate + hexadecan-1-ol = 1-O-hexadecylglycerone 3-phosphate + hexadecanoate + H(+) [RHEA:40659]
  1-hexadecanoylglycerone 3-phosphate + a long-chain fatty acid = a 1-acylglycerone 3-phosphate + hexadecanoate [RHEA:40727]
Member: alkylglycerone-phosphate synthase (EC 2.5.1.26). Genes: ENSOSIG00000000574.1 (A0A8C7WNX1)
  a long chain fatty alcohol + a 1-acylglycerone 3-phosphate = a 1-O-alkylglycerone 3-phosphate + a long-chain fatty acid + H(+) [RHEA:36171]
  1-hexadecanoylglycerone 3-phosphate + a long-chain fatty acid = a 1-acylglycerone 3-phosphate + hexadecanoate [RHEA:40727]
  1-hexadecanoylglycerone 3-phosphate + hexadecan-1-ol = 1-O-hexadecylglycerone 3-phosphate + hexadecanoate + H(+) [RHEA:40659]
